Organism: Pseudoprimorskyibacter insulae. Proteins placed by automatic annotation (unreviewed entries).

Sub-pathway: UDP-N-acetyl-alpha-D-glucosamine from N-acetyl-alpha-D-glucosamine 1-phosphate
Step 1 of 1: UDP-N-acetylglucosamine diphosphorylase (EC 2.7.7.23); glucosamine-1-phosphate N-acetyltransferase (EC 2.3.1.157). Genes: glmU (PRI8871_02379, A0A2R8AXG7)
  N-acetyl-alpha-D-glucosamine 1-phosphate + UTP + H(+) = UDP-N-acetyl-alpha-D-glucosamine + diphosphate [RHEA:13509]
  alpha-D-glucosamine 1-phosphate + acetyl-CoA = N-acetyl-alpha-D-glucosamine 1-phosphate + CoA + H(+) [RHEA:13725]

Pathway: UDP-N-acetyl-alpha-D-glucosamine biosynthesis (nucleotide-sugar biosynthesis) in Pseudoprimorskyibacter insulae.
